Organism: Brassica napus
Source: PlantRegMap
Method: promoter motif matches that lie in conserved elements or pass the FunTFBS conservation filter

Targets with a functional binding site (FunTFBS) (20):
BnaAnng08410D BnaC05g12520D BnaA02g26600D BnaCnng59540D BnaC09g31260D BnaC07g45770D BnaA06g06160D BnaA09g34840D BnaA03g35760D BnaA05g10180D BnaA08g20870D BnaA06g11000D BnaA06g11020D BnaC08g26010D BnaC05g07890D BnaA06g11010D BnaC04g43310D BnaA04g17570D BnaA03g24010D BnaC04g29320D

Regulon: BnaA03g21790D targets
